Phosphatidylethanolamine biosynthesis in Thermincola carboxydiphila JR

Class: Phospholipid metabolism. Proteins placed by automatic annotation (unreviewed entries).

Sub-pathway: phosphatidylethanolamine from CDP-diacylglycerol
Step 2 of 2: phosphatidylserine decarboxylase (EC 4.1.1.65). Genes: psd (TherJR_1958, D5X887)
  a 1,2-diacyl-sn-glycero-3-phospho-L-serine + H(+) = a 1,2-diacyl-sn-glycero-3-phosphoethanolamine + CO2 [RHEA:20828]
